Path2Models BMID000000141464: Tryptophan metabolism
Organism: Arabidopsis lyrata subsp. lyrata
20 reactions and 41 genes.
The model assigns no subsystems; reactions are grouped by the KEGG pathway of their KEGG reaction, so a group may be only a fragment of its pathway. Arrows are two-way because the pipeline did not curate directions.

1. (S)-3-Hydroxybutanoyl-CoA hydro-lyase, EC 4.2.1.-, 4.2.1.116, 4.2.1.17, 4.2.1.55
   H2O + crotonoyl-CoA(4-) ⇌ (S)-3-hydroxybutanoyl-CoA(4-)  (intracellular)
   Genes: LOC9320679 [ARALYDRAFT_478006] or LOC9305530 [ARALYDRAFT_491857]
   KEGG R03026

2. (S)-3-Hydroxybutanoyl-CoA:NAD+ oxidoreductase, EC 1.1.1.157, 1.1.1.211, 1.1.1.35
   H(+) + NADH(2-) + acetoacetyl-CoA(4-) ⇌ (S)-3-hydroxybutanoyl-CoA(4-) + NAD(+)  (intracellular)
   Genes: LOC9320679 [ARALYDRAFT_478006] or LOC9305530 [ARALYDRAFT_491857] or LOC9321144 [ARALYDRAFT_897803]
   KEGG R01975

3. 2-oxoadipate dehydrogenase complex, EC 1.2.1.52, 1.2.4.2, 1.8.1.4, 2.3.1.61
   CoA + 2-oxoadipate(2-) + NAD(+) ⇌ NADH(2-) + CO(2) + glutaryl-CoA(5-)  (intracellular)
   Genes: LOC9314101 [ARALYDRAFT_485968] or LOC9302761 [ARALYDRAFT_496813]
   KEGG R01933

4. L-tryptophan,NADPH:oxygen oxidoreductase (N-hydroxylating, decarboxylating), EC 1.14.13.125
   2 H(+) + 2 dioxygen + 2 NADPH + L-tryptophan zwitterion ⇌ 3-indoleacetaldoxime + CO(2) + 3 H2O + 2 NADP(+)  (intracellular)
   Genes: LOC9314677 [ARALYDRAFT_481097] or LOC9302968 [ARALYDRAFT_490780]
   KEGG R08160

5. indole-3-acetaldehyde-oxime,NADPH:oxidoreductase, EC 1.14.-.-
   2 H2O + S-(indolylmethylthiohydroximoyl)-L-cysteine + 2 NADP(+) ⇌ 3-indoleacetaldoxime + dioxygen + L-cysteine zwitterion + 2 NADPH  (intracellular)
   Genes: LOC9303371 [ARALYDRAFT_913321]
   KEGG R08168

6. 3-Indoleacetaldoxime hydro-lyase, EC 4.99.1.6
   3-indoleacetaldoxime ⇌ indole-3-acetonitrile + H2O  (intracellular)
   Genes: LOC9317198 [ARALYDRAFT_481994]
   KEGG R04093

7. Thioglucoside glucohydrolase, EC 3.2.1.147
   H2O + glucobrassicin(1-) ⇌ H(+) + indole-3-acetonitrile + D-glucopyranose + sulfate + sulfur  (intracellular)
   Genes: LOC9330380 [ARALYDRAFT_474259] or LOC9310358 [ARALYDRAFT_489446] or LOC9301704 [ARALYDRAFT_917734]
   KEGG R04094

8. R02670, EC 1.11.1.21, 1.11.1.6
   2 H(+) + 2 hydrogen peroxide + 2 superoxide + Cinnavalininate ⇌ 2 3-hydroxyanthranilate + 4 dioxygen  (intracellular)
   Genes: ARALYDRAFT_312977 or LOC9305180 [ARALYDRAFT_491144]
   KEGG R02670

9. indole-3-acetaldehyde:oxygen oxidoreductase, EC 1.2.3.7
   H2O + dioxygen + indole-3-acetaldehyde ⇌ H(+) + hydrogen peroxide + indole-3-acetate  (intracellular)
   Genes: LOC9311680 [ARALYDRAFT_323092] or LOC9310093 [ARALYDRAFT_489007]
   KEGG R02681

10. Indole-3-acetaldehyde:NAD+ oxidoreductase, EC 1.2.1.3
   H2O + indole-3-acetaldehyde + NAD(+) ⇌ 2 H(+) + NADH(2-) + indole-3-acetate  (intracellular)
   Genes: LOC9326659 [ARALYDRAFT_472641] or LOC9327851 [ARALYDRAFT_474541] or LOC9323192 [ARALYDRAFT_475854] or LOC9313658 [ARALYDRAFT_485161] or LOC9303098 [ARALYDRAFT_491006] or LOC9305234 [ARALYDRAFT_912970]
   KEGG R02678

11. indole-3-pyruvate monooxygenase, EC 1.14.13.-, 1.14.13.168
   H(+) + 3-(indol-3-yl)pyruvate + dioxygen + NADPH ⇌ CO(2) + H2O + indole-3-acetate + NADP(+)  (intracellular)
   Genes: LOC9325559 [ARALYDRAFT_311505] or LOC9326505 [ARALYDRAFT_313035] or LOC9330209 [ARALYDRAFT_314320] or LOC9299225 [ARALYDRAFT_332994] or LOC9305336 [ARALYDRAFT_353573] or LOC9325581 [ARALYDRAFT_470444] or LOC9307540 [ARALYDRAFT_487963] or LOC9305549 [ARALYDRAFT_491885] or LOC9299702 [ARALYDRAFT_494616] or LOC9315508 [ARALYDRAFT_669072] or LOC9310341 [ARALYDRAFT_910627]
   KEGG R10181

12. 5-Hydroxyindoleacetaldehyde:NAD+ oxidoreductase, EC 1.2.1.3
   2 H(+) + NADH(2-) + (5-hydroxyindol-3-yl)acetate ⇌ (5-hydroxyindol-3-yl)acetaldehyde + H2O + NAD(+)  (intracellular)
   Genes: LOC9326659 [ARALYDRAFT_472641] or LOC9327851 [ARALYDRAFT_474541] or LOC9323192 [ARALYDRAFT_475854] or LOC9313658 [ARALYDRAFT_485161] or LOC9303098 [ARALYDRAFT_491006] or LOC9305234 [ARALYDRAFT_912970]
   KEGG R04903

13. 5-hydroxyindoleacetaldehyde:oxygen oxidoreductase, EC 1.2.3.1
   H(+) + (5-hydroxyindol-3-yl)acetate + hydrogen peroxide ⇌ (5-hydroxyindol-3-yl)acetaldehyde + H2O + dioxygen  (intracellular)
   Genes: LOC9326659 [ARALYDRAFT_472641] or LOC9327851 [ARALYDRAFT_474541] or LOC9323192 [ARALYDRAFT_475854] or LOC9313658 [ARALYDRAFT_485161] or LOC9303098 [ARALYDRAFT_491006] or LOC9305234 [ARALYDRAFT_912970]
   KEGG R04904

14. L-Tryptophan:oxygen oxidoreductase (deaminating), EC 1.4.3.2
   H2O + dioxygen + L-tryptophan zwitterion ⇌ NH4(+) + hydrogen peroxide + 3-(indol-3-yl)pyruvate  (intracellular)
   Genes: LOC9329339 [ARALYDRAFT_335577] or LOC9323373 [ARALYDRAFT_476182] or LOC9305778 [ARALYDRAFT_492374]
   KEGG R00677

15. RXN-10139.c, EC 2.6.1.-, 2.6.1.99
   pyruvate + L-tryptophan zwitterion ⇌ 3-(indol-3-yl)pyruvate + L-alanine zwitterion  (intracellular)
   Genes: LOC9329339 [ARALYDRAFT_335577] or LOC9323373 [ARALYDRAFT_476182] or LOC9305778 [ARALYDRAFT_492374]
   KEGG R10180

16. L-Tryptophan:2-oxoglutarate aminotransferase, EC 2.6.1.27
   2-oxoglutarate + L-tryptophan zwitterion ⇌ 3-(indol-3-yl)pyruvate + L-glutamate  (intracellular)
   Genes: LOC9329339 [ARALYDRAFT_335577] or LOC9323373 [ARALYDRAFT_476182] or LOC9305778 [ARALYDRAFT_492374]
   KEGG R00684

17. R08170, EC 4.4.1.-
   H(+) + H2O + S-(indolylmethylthiohydroximoyl)-L-cysteine ⇌ 2 H(+) + NH4(+) + pyruvate + indolylmethylthiohydroximate  (intracellular)
   Genes: LOC9320279 [ARALYDRAFT_480895]
   KEGG R08170

18. UDP-glucose:N-hydroxy-2-phenylethanethioamide S-beta-D-glucosyltransferase, EC 2.4.1.195
   UDP + indolylmethyl-desulfoglucosinolate ⇌ UDP-D-glucose(2-) + indolylmethylthiohydroximate  (intracellular)
   Genes: LOC9326668 [ARALYDRAFT_889955]
   KEGG R08164

19. Acetyl-CoA:acetyl-CoA C-acetyltransferase, EC 2.3.1.16, 2.3.1.9
   CoA + acetoacetyl-CoA(4-) ⇌ 2 acetyl-CoA(4-)  (intracellular)
   Genes: LOC9299401 [ARALYDRAFT_494196] or LOC9299957 [ARALYDRAFT_494876]
   KEGG R00238

20. R08167, EC 2.8.2.-
   H(+) + glucobrassicin(1-) + adenosine 3',5'-bisphosphate ⇌ 3'-phosphoadenosine-5'-phosphosulfate + indolylmethyl-desulfoglucosinolate  (intracellular)
   Genes: LOC9323591 [ARALYDRAFT_895283]
   KEGG R08167